# Integrated stress response (ISR) signaling pathway - Bacteroides ovatus
KEGG pathway boa04156
Organism: Bacteroides ovatus (Prokaryotes > Bacteria > Bacteroidota > Bacteroides)
The steps and any description are KEGG's general ones. This genome's genes are matched to them by orthology.
Class: Cellular Processes > Cell growth and death

[Genes]
* dnaK (Bovatus_04803): molecular chaperone DnaK [K04043]
* groL (Bovatus_01888): 60 kDa chaperonin [K04077; EC 5.6.1.7]
* htpG_1 (Bovatus_00743): molecular chaperone HtpG [K04079]
* htpG_2 (Bovatus_03529): molecular chaperone HtpG [K04079]
